Path2Models BMID000000141043: Phenylalanine metabolism
Organism: Pantoea vagans (strain C9-1)
14 reactions and 15 genes.
The model assigns no subsystems; reactions are grouped by the KEGG pathway of their KEGG reaction, so a group may be only a fragment of its pathway. Arrows are two-way because the pipeline did not curate directions.

reaction | equation | compartment | EC | gene rule | PMID
Phenylacetate:CoA ligase | diphosphate(3-) + AMP + phenylacetyl-CoA(4-) ⇌ CoA + ATP + phenylacetate | intracellular | 6.2.1.-, 6.2.1.30 | Pvag_pPag20164 | -
2-phenylacetamide amidohydrolase | H(+) + H2O + 2-phenylacetamide ⇌ H(+) + NH4(+) + phenylacetate | intracellular | 3.5.1.4 | Pvag_pPag20174 | -
D-phenylalanine:acceptor oxidoreductase (deaminating) | H2O + D-phenylalanine zwitterion + an oxidized electron acceptor ⇌ NH4(+) + keto-phenylpyruvate + AH2 | intracellular | 1.4.99.1 | Pvag_1563 | -
L-phenylalanine:NAD+ oxidoreductase (deaminating) | H2O + NAD(+) + L-phenylalanine ⇌ H(+) + NADH(2-) + NH4(+) + keto-phenylpyruvate | intracellular | 1.4.1.20, 1.4.1.9 | Pvag_0754 or Pvag_1953 or Pvag_3525 | -
acetaldehyde:NAD+ oxidoreductase (CoA-acetylating) | H(+) + NADH(2-) + acetyl-CoA(4-) ⇌ CoA + acetaldehyde + NAD(+) | intracellular | 1.2.1.10 | Pvag_1532 | -
(S)-3-hydroxyacyl-CoA:NAD+ oxidoreductase | H(+) + NADH(2-) + 3-oxoadipyl-CoA(5-) ⇌ 3-hydroxyadipyl-CoA + NAD(+) | intracellular | 1.1.1.157, 1.1.1.35 | Pvag_2148 or Pvag_3442 | -
(3S)-3-hydroxyacyl-CoA hydro-lyase | H2O + 2,3-didehydroadipoyl-CoA ⇌ 3-hydroxyadipyl-CoA | intracellular | 4.2.1.17 | Pvag_2148 or Pvag_3442 | -
L-Phenylalanine:oxygen oxidoreductase (deaminating) | H2O + dioxygen + L-phenylalanine ⇌ NH4(+) + keto-phenylpyruvate + hydrogen peroxide | intracellular | 1.4.3.2 | Pvag_0754 or Pvag_1953 or Pvag_3525 | -
Phenylpyruvate:oxygen oxidoreductase (hydroxylating,decarboxylating) | CO(2) + (2-hydroxyphenyl)acetate ⇌ keto-phenylpyruvate + dioxygen | intracellular | 1.13.11.27 | Pvag_3080 | -
L-Phenylalanine:oxygen 2-oxidoreductase (decarboxylating) | dioxygen + L-phenylalanine ⇌ CO(2) + 2-phenylacetamide | intracellular | 1.11.1.21, 1.11.1.7 | Pvag_1925 | -
L-Phenylalanine:2-oxoglutarate aminotransferase | 2-oxoglutarate + L-phenylalanine ⇌ keto-phenylpyruvate + L-glutamate | intracellular | 2.6.1.1, 2.6.1.24, 2.6.1.42, 2.6.1.5, 2.6.1.57, 2.6.1.58, 2.6.1.60, 2.6.1.7, 2.6.1.9 | Pvag_3525 or Pvag_1953 or Pvag_0754 | -
L-phenylalanine:pyruvate aminotransferase | pyruvate + L-phenylalanine ⇌ keto-phenylpyruvate + L-alanine zwitterion | intracellular | 2.6.1.58 | Pvag_0754 or Pvag_1953 or Pvag_3525 | -
N-Benzoylglycine amidohydrolase | benzoate + glycine ⇌ N-benzoylglycine + H2O | intracellular | 3.5.1.32 | Pvag_0643 or Pvag_1878 | -
Succinyl-CoA:acetyl-CoA C-acyltransferase | CoA + 3-oxoadipyl-CoA(5-) ⇌ acetyl-CoA(4-) + succinyl-CoA(5-) | intracellular | 2.3.1.-, 2.3.1.16, 2.3.1.174 | Pvag_2149 or Pvag_3441 | -

Genes: Pvag_pPag20164, Pvag_3080, Pvag_3525, Pvag_1953, Pvag_0754, Pvag_1563, Pvag_pPag20174, Pvag_0643, Pvag_1878, Pvag_1925, Pvag_2149, Pvag_3441, Pvag_1532, Pvag_2148, Pvag_3442